Organism: Brevundimonas variabilis. Proteins placed by automatic annotation (unreviewed entries).

Sub-pathway: thiamine phosphate from 4-amino-2-methyl-5-diphosphomethylpyrimidine and 4-methyl-5-(2-phosphoethyl)-thiazole
Step 1 of 1: thiamine phosphate synthase (EC 2.5.1.3). Genes: thiE (GGR13_001606, A0A7W9FE77)
  2-(2-carboxy-4-methylthiazol-5-yl)ethyl phosphate + 4-amino-2-methyl-5-(diphosphooxymethyl)pyrimidine + 2 H(+) = thiamine phosphate + CO2 + diphosphate [RHEA:47848]
  2-[(2R,5Z)-2-carboxy-4-methylthiazol-5(2H)-ylidene]ethyl phosphate + 4-amino-2-methyl-5-(diphosphooxymethyl)pyrimidine + 2 H(+) = thiamine phosphate + CO2 + diphosphate [RHEA:47844]
  4-methyl-5-(2-phosphooxyethyl)-thiazole + 4-amino-2-methyl-5-(diphosphooxymethyl)pyrimidine + H(+) = thiamine phosphate + diphosphate [RHEA:22328]

Sub-pathway: thiamine diphosphate from thiamine phosphate
Step 1 of 1: thiamine-phosphate kinase (EC 2.7.4.16). Genes: thiL (GGR13_001089, A0A7W9CH21)
  thiamine phosphate + ATP = thiamine diphosphate + ADP [RHEA:15913]

Not placed at a step:
Member: phosphomethylpyrimidine synthase (EC 4.1.99.17). Genes: thiC (GGR13_002854, A0A7W9CK96)
  5-amino-1-(5-phospho-beta-D-ribosyl)imidazole + S-adenosyl-L-methionine = 4-amino-2-methyl-5-(phosphooxymethyl)pyrimidine + CO + 5'-deoxyadenosine + formate + L-methionine + 3 H(+) [RHEA:24840]
Member: thiazole synthase (EC 2.8.1.10). Genes: thiG (GGR13_001725, A0A7W9FE60)
  [ThiS sulfur-carrier protein]-C-terminal-Gly-aminoethanethioate + 2-iminoacetate + 1-deoxy-D-xylulose 5-phosphate = [ThiS sulfur-carrier protein]-C-terminal Gly-Gly + 2-[(2R,5Z)-2-carboxy-4-methylthiazol-5(2H)-ylidene]ethyl phosphate + 2 H2O + H(+) [RHEA:26297]
Other members. Genes: GGR13_002260 (A0A7W9CJF1)

Pathway: thiamine diphosphate biosynthesis (cofactor biosynthesis) in Brevundimonas variabilis.
